Organism: Rattus norvegicus (translated from human by orthology)

Regulation collected from pathway and interaction resources:
Trib3 (Tribbles homolog 3) acts on [this gene product] [HINT, Lit-BM-17, PhosphoPoint, SPIKE; PMID 12743605, 18276110, 17145710]
Creb1 (Cyclic AMP-responsive element-binding protein 1) induces transcription of [this gene product] [TFactS; PMID 14973073]
Ddit3 represses transcription of [this gene product] [TRRUST, DoRothEA confidence D; PMID 16164412]
Ebf1 (Transcription factor COE1) induces transcription of [this gene product] [ExTRI, TRRUST, DoRothEA confidence D; PMID 20423929]
Npm1 (Nucleophosmin) represses transcription of [this gene product] [TRRUST; PMID 22528486]
Binding partners, no direction known: A6K8Z0 [BioGRID, HPRD, Lit-BM-17; PMID 10373550, 18458088]; Ccnd3 [HINT, HPRD; PMID 15358120]; Disc1 [HPRD, Lit-BM-17, SPIKE; PMID 12812986, 17145710]; Ep300 [HINT, Lit-BM-17; PMID 21791614, 21988832]

Target: Atf5
Identifier: A0A0G2JSS0